Organism: Aristophania vespae. Proteins placed by automatic annotation (unreviewed entries).

Sub-pathway: spermidine from putrescine
Step 1 of 1: spermidine synthase (EC 2.5.1.16). Genes: speE (GT348_08585, A0A6P1NKV9)
  S-adenosyl 3-(methylsulfanyl)propylamine + putrescine = S-methyl-5'-thioadenosine + spermidine + H(+) [RHEA:12721]

Pathway: spermidine biosynthesis (amine and polyamine biosynthesis) in Aristophania vespae.
